Type II secretion/Type IV pili in Mucilaginibacter gotjawali SA3-7

Genome GCF_002355435.1 (Bacteroidota); 6 of 27 orthologous groups present.

- GspD, Type II/type III secretion systems/type IV pilus secretin GspD/PulD/PilQ/YscC/InvG/EscC/HrcC,GspD/ SctC family (COG1450): MgSA37_RS15065 (WP_096353041.1, 641 aa)
- GspE, Type II secretion system/type IV pilus assembly ATPase GspE/PulE/PilB (COG2804): MgSA37_RS15070 (WP_096353042.1, 477 aa)
- GspF, Type II secretion system/type IV pilus membrane platform protein GspF/PulF/PilC (COG1459): MgSA37_RS15010 (WP_096353029.1, 382 aa)
- GspO, Type II secretion system/type IV prepilin peptidase GspO/PulO/PilD (COG2165): MgSA37_RS15080 (WP_096353046.1, 140 aa)
- PulJ, Type II secretion system protein PulJ/XcpW (COG4795): MgSA37_RS15005 (WP_096353027.1, 167 aa)
- PilF, Type IV pilus assembly pilotin PilF, contains TPR repeats (COG3063): MgSA37_RS05780 (WP_157750460.1, 207 aa), MgSA37_RS11395 (WP_172885316.1, 710 aa), MgSA37_RS13120 (WP_096352497.1, 713 aa), MgSA37_RS15155 (WP_157750584.1, 653 aa), MgSA37_RS24310 (WP_096355870.1, 1098 aa), MgSA37_RS27580 (WP_096357013.1, 773 aa)
Not found in this genome: EpsS (COG6003), FimT (COG4970), GspC (COG3031), GspL (COG4972), GspM (COG3166), GspN (COG6001), GspO (COG1989), GspS (COG6002), ComE (COG4796), PilO (COG3167), FimV (COG3170), PilA (COG4969), PilE (COG4968), PilJ (COG6004), PilT (COG2805), PilV (COG4967), PilW (COG4966), PilX (COG4726), PilY1 (COG3419), PilX2 (COG6006), PilY2 (COG6005)
